A KEGG organism pathway
Organism: Roseomonas fluvialis (Prokaryotes > Bacteria > Alphaproteobacteria > Roseomonas)
Genes are placed on KEGG's reference pathway by orthology. The organism may not use every step.

Reaction sequence 1:
Step 1: L-Glutamate => N-Acetyl-L-glutamate. Acetyl-CoA + L-Glutamate <=> CoA + N-Acetyl-L-glutamate (R00259, EC 2.3.1.1). Catalysed by glutamate N-acetyltransferase / amino-acid N-acetyltransferase: argJ (Rmf_07930).
Step 2: N-Acetyl-L-glutamate => N-Acetyl-L-glutamate 5-phosphate. ATP + N-Acetyl-L-glutamate <=> ADP + N-Acetyl-L-glutamate 5-phosphate (R02649, EC 2.7.2.8). Catalysed by acetylglutamate kinase: argB (Rmf_10080).
Step 3: N-Acetyl-L-glutamate 5-phosphate => N-Acetyl-L-glutamate 5-semialdehyde. N-Acetyl-L-glutamate 5-semialdehyde + Orthophosphate + NADP+ <=> N-Acetyl-L-glutamate 5-phosphate + NADPH + H+ (R03443, EC 1.2.1.38). Catalysed by N-acetyl-gamma-glutamyl-phosphate reductase: argC (Rmf_22550).
Step 4: N-Acetyl-L-glutamate 5-semialdehyde => N-Acetylornithine. N-Acetylornithine + 2-Oxoglutarate <=> N-Acetyl-L-glutamate 5-semialdehyde + L-Glutamate (R02283, EC 2.6.1.11). Catalysed by acetylornithine/N-succinyldiaminopimelate aminotransferase: argD (Rmf_46110).
Step 5: N-Acetylornithine => L-Ornithine. N-Acetylornithine + H2O <=> Acetate + L-Ornithine (R00669, EC 3.5.1.16). Catalysed by acetylornithine deacetylase: Rmf_05650, Rmf_16210, Rmf_27130, Rmf_47720. Alternatively: N-Acetylornithine + L-Glutamate <=> L-Ornithine + N-Acetyl-L-glutamate (R02282, EC 2.3.1.35). Catalysed by glutamate N-acetyltransferase / amino-acid N-acetyltransferase: argJ.

Reaction sequence 2:
Step 1: Carbamoyl phosphate + L-Ornithine => L-Citrulline. Carbamoyl phosphate + L-Ornithine <=> Orthophosphate + L-Citrulline (R01398, EC 2.1.3.3). Catalysed by ornithine carbamoyltransferase: argF (Rmf_46120).
Step 2: L-Citrulline + L-Aspartate => N-(L-Arginino)succinate. ATP + L-Citrulline + L-Aspartate <=> AMP + Diphosphate + N-(L-Arginino)succinate (R01954, EC 6.3.4.5). Catalysed by argininosuccinate synthase: argG (Rmf_52430).
Step 3: N-(L-Arginino)succinate => L-Arginine + Fumarate. N-(L-Arginino)succinate <=> Fumarate + L-Arginine (R01086, EC 4.3.2.1). Catalysed by argininosuccinate lyase: argH (Rmf_49410).

Reaction sequence 3 (genes listed for only part of it):
Step 1: Ammonia => L-Glutamine. ATP + L-Glutamate + Ammonia <=> ADP + Orthophosphate + L-Glutamine (R00253, EC 6.3.1.2). Catalysed by glutamine synthetase: Rmf_12640.
Step 2: L-Glutamine => Carbamoyl phosphate. 2 ATP + L-Glutamine + HCO3- + H2O <=> 2 ADP + Orthophosphate + L-Glutamate + Carbamoyl phosphate (R00575, EC 6.3.5.5). Catalysed by carbamoyl-phosphate synthase large subunit: Rmf_00740; carbamoyl-phosphate synthase small subunit: carA (Rmf_00680).
Step 3: Carbamoyl phosphate => L-Citrulline. Reaction R01398 (argF), as in step 1 of reaction sequence 2.
Step 4: L-Citrulline => N-(L-Arginino)succinate. Reaction R01954 (argG), as in step 2 of reaction sequence 2.
Step 5: N-(L-Arginino)succinate => L-Arginine. Reaction R01086 (argH), as in step 3 of reaction sequence 2.
Step 6: L-Arginine => CO2 + Ammonia. Reaction R13308. No gene is listed for this step.

Further reactions:
- N-Acetyl-L-citrulline => L-Citrulline. N-Acetyl-L-citrulline + H2O <=> Acetate + L-Citrulline (R09107, EC 3.5.1.16). Catalysed by acetylornithine deacetylase: Rmf_05650, Rmf_16210, Rmf_27130, Rmf_47720.
- L-Glutamate <=> Ammonia. L-Glutamate + NAD+ + H2O <=> 2-Oxoglutarate + Ammonia + NADH + H+ (R00243, EC 1.4.1.2). Catalysed by glutamate dehydrogenase: Rmf_46510.
- L-Glutamine => Ammonia. L-Glutamine + H2O <=> L-Glutamate + Ammonia (R00256, EC 3.5.1.2, 6.3.5.5). Catalysed by glutaminase: glsA (Rmf_18660); carbamoyl-phosphate synthase large subunit: Rmf_00740; carbamoyl-phosphate synthase small subunit: carA; phosphoribosylformylglycinamidine synthase subunit PurQ / glutaminase: purQ (Rmf_18210).
- Urea-1-carboxylate => CO2. Urea-1-carboxylate + H2O <=> 2 CO2 + 2 Ammonia (R00005, EC 3.5.1.54). Catalysed by allophanate hydrolase: Rmf_00520.
- Urea => Ammonia + HCO3-. Urea + 2 H2O <=> HCO3- + 2 Ammonia (R13420, EC 3.5.1.5). Catalysed by urease subunit alpha: ureC (Rmf_34270); urease subunit beta: ureB (Rmf_34260); urease subunit gamma: ureA (Rmf_34250).
- 2-Oxoglutarate => L-Glutamate. L-Aspartate + 2-Oxoglutarate <=> Oxaloacetate + L-Glutamate (R00355, EC 2.6.1.1). Catalysed by aspartate aminotransferase: aatA_1 (Rmf_33670), aatA_2 (Rmf_33690).

Compounds on the reference map, across all species:
CO2; Ammonia; L-Glutamate; 2-Oxoglutarate; L-Aspartate; L-Arginine; L-Glutamine; L-Ornithine; Urea; Fumarate; Carbamoyl phosphate; L-Citrulline; N-Acetylornithine; N-Acetyl-L-glutamate; Urea-1-carboxylate; N-Acetyl-L-glutamate 5-semialdehyde; N-(L-Arginino)succinate; N-Acetyl-L-glutamate 5-phosphate; N-Acetyl-L-citrulline; LysW-L-glutamate; LysW-L-glutamyl 5-phosphate; LysW-L-glutamate 5-semialdehyde; LysW-L-ornithine

The pathway described above: Arginine biosynthesis - Roseomonas fluvialis
KEGG pathway rfl00220
Class: Metabolism > Amino acid metabolism

Modules complete in this genome:
- Ornithine biosynthesis, glutamate => ornithine (M00028)
- Arginine biosynthesis, ornithine => arginine (M00844)

Related pathways:
- Citrate cycle (TCA cycle); Pyrimidine metabolism; Alanine, aspartate and glutamate metabolism; Arginine and proline metabolism; D-Amino acid metabolism; Nitrogen metabolism
